MapMan bin: Cellular respiration > tricarboxylic acid cycle > isocitrate dehydrogenase heterodimer > catalytic component
Species: Beta vulgaris subsp. vulgaris
Database: MapMan bin assignment (MapMan store resource 534)
Identifier: 2.3.3.1
Parent bin: Cellular respiration > tricarboxylic acid cycle > isocitrate dehydrogenase heterodimer

Genes assigned to this bin (1):
- bv7_161890_iawr
